A KEGG organism pathway
Organism: Colletotrichum higginsianum (Eukaryotes > Fungi > Ascomycetes > Sordariomycetes)
Projected from a reference pathway through KEGG orthologs, so not all of it need apply to this organism.
Only part of this genome's gene assignments is listed here.

## Genes
  CH63R_12196: Phosphatidylinositol-4-phosphate 5-Kinase [K00889; EC 2.7.1.68]
  CH63R_05027: Phospholipase [K01115; EC 3.1.4.4]
  CH63R_07807: Phospholipase d active site motif protein [K01115; EC 3.1.4.4]
  CH63R_09139: Phospholipase d1 [K01115; EC 3.1.4.4]
  CH63R_05844: Hsp70-like protein [K03283]
  CH63R_10209: Hsp70-like protein [K03283]
  CH63R_02778: Cell division control protein 42 [K04393]
  CH63R_01059: WD repeat domain-containing protein [K05757]
  CH63R_04370: Ras family protein [K07897; EC 3.6.5.2]
  CH63R_04641: Ras-like protein Rab-8A [K07901]
  CH63R_00540: ADP-ribosylation factor [K07937]
  CH63R_09084: E3 ubiquitin-protein ligase [K10591; EC 2.3.2.26]
  CH63R_04696: Clathrin adaptor complex small chain [K11827]
  CH63R_08148: ubiquitin carboxyl-terminal hydrolase [K11839; EC 3.4.19.12]
  CH63R_12000: Mov34/MPN/PAD-1 family protein [K11866; EC 3.4.19.12]
  CH63R_05852: VPS28 protein [K12184]
  CH63R_12401: Snf7 family protein [K12198]
  CH63R_05203: Sec7 domain-containing protein [K18442]
  CH63R_10060: Actin-like protein 3 [K18584]

Name of this pathway: Endocytosis - Colletotrichum higginsianum
KEGG pathway chig04144
Class: Cellular Processes > Transport and catabolism
